Bacterial cellulose biosynthesis in Methylobacterium nonmethylotrophicum

Class: Glycan metabolism. Proteins placed by automatic annotation (unreviewed entries).

Member: cellulose synthase (UDP-forming) (EC 2.4.1.12). Genes: bcsA (EU555_25465, A0A4Z0NI22)
  [(1->4)-beta-D-glucosyl](n) + UDP-alpha-D-glucose = [(1->4)-beta-D-glucosyl](n+1) + UDP + H(+) [RHEA:19929]
Other members. Genes: EU555_25460 (A0A4Z0NHX4)
